# Glyoxylate and dicarboxylate metabolism - Oncorhynchus kisutch (coho salmon)
KEGG pathway oki00630
Organism: Oncorhynchus kisutch (coho salmon) (Eukaryotes > Animals > Fishes > other Teleostei)
Genes are placed on KEGG's reference pathway by orthology. The organism may not use every step.
Class: Metabolism > Carbohydrate metabolism

## Propanoyl-CoA metabolism, propanoyl-CoA => succinyl-CoA (module M00741, complete in this genome)
(1) Propanoyl-CoA => (S)-Methylmalonyl-CoA. ATP + Propanoyl-CoA + HCO3- <=> ADP + Orthophosphate + (S)-Methylmalonyl-CoA (R01859, EC 6.4.1.3). Catalysed by propionyl-CoA carboxylase alpha subunit: 109879479, 116364163; propionyl-CoA carboxylase beta subunit: 116354011, 109883523.
(2) (S)-Methylmalonyl-CoA => (R)-Methylmalonyl-CoA. (R)-Methylmalonyl-CoA <=> (S)-Methylmalonyl-CoA (R02765, EC 5.1.99.1). Catalysed by methylmalonyl-CoA/ethylmalonyl-CoA epimerase: mcee (109886769), 109895448.
(3) (R)-Methylmalonyl-CoA <=> Succinyl-CoA (R00833, EC 5.4.99.2). Catalysed by methylmalonyl-CoA mutase: mmut (109900985).

## Photorespiration (module M00532, partly present)
(1) D-Ribulose 1,5-bisphosphate => 2-Phosphoglycolate + 3-Phospho-D-glycerate. Reaction R03140. No gene is listed for this step.
(2) 2-Phosphoglycolate => Glycolate. Reaction R01334. No gene is listed for this step.
(3) Glycolate + Oxygen <=> Glyoxylate + Hydrogen peroxide (R00475, EC 1.1.3.15). Catalysed by (S)-2-hydroxy-acid oxidase: 109871358, 109903081, hao1 (109904137).
(4) Hydrogen peroxide => Oxygen. 2 Hydrogen peroxide <=> Oxygen + 2 H2O (R00009, EC 1.11.1.6). Catalysed by catalase: 109889977, 109865651, cat (109867216).
(5) From the product of step 3: Glyoxylate + L-Glutamate => 2-Oxoglutarate + Glycine. Glycine + 2-Oxoglutarate <=> Glyoxylate + L-Glutamate (R00372, EC 2.6.1.44). Catalysed by alanine-glyoxylate transaminase / serine-glyoxylate transaminase / serine-pyruvate transaminase: agxta (109881853), agxtb (109875060).
- Alternative to step 5: Glyoxylate => Glycine. L-Alanine + Glyoxylate <=> Pyruvate + Glycine (R00369, EC 2.6.1.44). Catalysed by alanine-glyoxylate transaminase / serine-glyoxylate transaminase / serine-pyruvate transaminase: agxta, agxtb.
(6) Glycine => L-Serine. 5,10-Methylenetetrahydrofolate + Glycine + H2O <=> Tetrahydrofolate + L-Serine (R00945, EC 2.1.2.1). Catalysed by glycine hydroxymethyltransferase: shmt1 (116371563), shmt2 (109899743), 116359926.
(7) L-Serine + Glyoxylate <=> Hydroxypyruvate + Glycine (R00588, EC 2.6.1.45). Catalysed by alanine-glyoxylate transaminase / serine-glyoxylate transaminase / serine-pyruvate transaminase: agxta, agxtb.
(8) Hydroxypyruvate => D-Glycerate. D-Glycerate + NAD+ <=> Hydroxypyruvate + NADH + H+ (R01388, EC 1.1.1.81). Catalysed by glyoxylate/hydroxypyruvate reductase: 109905102, grhprb (116371699), 109864934, 116360193. Alternatively: D-Glycerate + NADP+ <=> Hydroxypyruvate + NADPH + H+ (R01392, EC 1.1.1.79, 1.1.1.81). Catalysed by glyoxylate/hydroxypyruvate reductase: 109905102, grhprb, 109864934, 116360193.
(9) D-Glycerate => 3-Phospho-D-glycerate. Reaction R01514. No gene is listed for this step.
(10) From the product of step 7: Glycine => Ammonia. Glycine + Tetrahydrofolate + NAD+ <=> 5,10-Methylenetetrahydrofolate + Ammonia + CO2 + NADH + H+ (R01221, EC 1.4.1.27). Catalysed by glycine cleavage system P protein (glycine dehydrogenase): 109877406, 109895729; dihydrolipoyl dehydrogenase: 109897784, 109867126; glycine cleavage system T protein (aminomethyltransferase): amt (109869295), 109908575; glycine cleavage system H protein: 109887579, 109889407, gcshb (109895401), 109867396.

## Glyoxylate cycle (module M00012, partly present)
(1) Acetyl-CoA + Oxaloacetate <=> Citrate. Citrate + CoA <=> Acetyl-CoA + H2O + Oxaloacetate (R00351, EC 2.3.3.1). Catalysed by citrate synthase: 109869003, 109891220, 109908208.
(2) Citrate <=> cis-Aconitate. Citrate <=> cis-Aconitate + H2O (R01325, EC 4.2.1.3). Catalysed by aconitate hydratase: 109898583, 109870152, 109899993, 109897317, aco1 (109881004).
(3) cis-Aconitate <=> Isocitrate. Isocitrate <=> cis-Aconitate + H2O (R01900, EC 4.2.1.3). Catalysed by aconitate hydratase: 109898583, 109870152, 109899993, 109897317, aco1.
(4) Isocitrate => Glyoxylate. Reaction R00479. No gene is listed for this step.
(5) Acetyl-CoA + Glyoxylate => (S)-Malate. Reaction R00472 or R00473 then R10612. No gene is listed for this step.
(6) (S)-Malate <=> Oxaloacetate. (S)-Malate + NAD+ <=> Oxaloacetate + NADH + H+ (R00342, EC 1.1.1.37). Catalysed by malate dehydrogenase: 116372076, 109889110, 109865683, 109885003; malate dehydrogenase: 109892800, 109872651.

## Further reactions
- Acetyl-CoA => Acetoacetyl-CoA. 2 Acetyl-CoA <=> CoA + Acetoacetyl-CoA (R00238, EC 2.3.1.9). Catalysed by acetyl-CoA C-acetyltransferase: acat1 (109872993), acat2 (109866314).
- (2S)-Ethylmalonyl-CoA <=> (2R)-Ethylmalonyl-CoA (R09979, EC 5.1.99.1). Catalysed by methylmalonyl-CoA/ethylmalonyl-CoA epimerase: mcee, 109895448.
- Glycolate <=> Glyoxylate. Glycolate + NADP+ <=> Glyoxylate + NADPH + H+ (R00465, EC 1.1.1.79). Catalysed by glyoxylate/hydroxypyruvate reductase: 109905102, grhprb, 109864934, 116360193.
- L-Glutamate => L-Glutamine. ATP + L-Glutamate + Ammonia <=> ADP + Orthophosphate + L-Glutamine (R00253, EC 6.3.1.2). Catalysed by glutamine synthetase: 109868556, 109898074, 109872039, glulb (109902764), 109874684.
- Hydroxypyruvate <=> 2-Hydroxy-3-oxopropanoate (R01394, EC 5.3.1.22). Catalysed by hydroxypyruvate isomerase: hyi (109902771).
- D-Glycerate => 2-Phospho-D-glycerate. D-Glycerate + ATP <=> 2-Phospho-D-glycerate + ADP (R08572, EC 2.7.1.165). Catalysed by glycerate 2-kinase: glyctk (109898525).
- Acetate => Acetyl-CoA. ATP + Acetate + CoA <=> AMP + Diphosphate + Acetyl-CoA (R00235, EC 6.2.1.1). Catalysed by acetyl-CoA synthetase: 109880792, 109869323, acss1 (109889853), 109881560, 109907850, 109879626.
- 4-Hydroxy-2-oxoglutarate <=> Pyruvate + Glyoxylate (R00470, EC 4.1.3.16). Catalysed by 4-hydroxy-2-oxoglutarate aldolase: hoga1 (109877035).
- N-Formylderivatives => Formate. L-Formylkynurenine + H2O <=> Formate + L-Kynurenine (R01959, EC 3.5.1.9). Catalysed by arylformamidase: 116366566, afmid (109885460).

## Compounds on the reference map, across all species
Oxygen; CO2; Ammonia; Pyruvate; Acetyl-CoA; L-Glutamate; 2-Oxoglutarate; Hydrogen peroxide; Acetate; Oxaloacetate; Glycine; Succinate; Glyoxylate; Formate; L-Glutamine; L-Serine; Succinyl-CoA; Propanoyl-CoA; Glycerone phosphate; Butanoyl-CoA; (S)-Malate; Citrate; Glycolate; Hydroxypyruvate; 3-Phospho-D-glycerate; Oxalate; D-Glycerate; Glycolaldehyde; Isocitrate; Oxalyl-CoA; Acetoacetyl-CoA; cis-Aconitate; meso-Tartaric acid; 2-Phospho-D-glycerate; (S)-Methylmalonyl-CoA; Formyl-CoA; Crotonoyl-CoA; Pentanoyl-CoA; (R,R)-Tartaric acid; Dihydroxyfumarate; 2-Phosphoglycolate; 4-Hydroxy-2-oxoglutarate; 2-Hydroxy-3-oxopropanoate; D-Ribulose 1,5-bisphosphate; (R)-Methylmalonyl-CoA; Ethylene glycol; Mesaconate; 3-Ethylmalate; 3-Oxalomalate; 3-Propylmalate; Formyl phosphate; 2-Hydroxy-3-oxoadipate; 2-Hydroxy-3-oxosuccinate; trans-2,3-Epoxysuccinate; (R)-3-Hydroxybutanoyl-CoA; L-threo-3-Methylaspartate; L-Malyl-CoA; L-erythro-3-Methylmalyl-CoA; 2-Methylfumaryl-CoA; N-Formylderivatives; (2S)-Ethylmalonyl-CoA; (2S)-Methylsuccinyl-CoA; (2R)-Ethylmalonyl-CoA; D-Ribulose 1-phosphate

## Modules complete in this genome
- Propanoyl-CoA metabolism, propanoyl-CoA => succinyl-CoA (M00741)
- Glycine cleavage system (M00621)

## Related pathways
- Glycolysis / Gluconeogenesis; Citrate cycle (TCA cycle); Pentose phosphate pathway; Ascorbate and aldarate metabolism; Fatty acid degradation; Purine metabolism; Alanine, aspartate and glutamate metabolism; Glycine, serine and threonine metabolism; Pyruvate metabolism; Vitamin B6 metabolism; Nitrogen metabolism
